Type IVB secretion/DNA transfer system in Actinokineospora UTMC 2448

Genome GCF_024760565.1 (Actinomycetota); 1 of 7 orthologous groups present.

- DotG, Type IVB secretion/DNA transfer system protein DotG/IcmE, contains pentapeptide repeats (COG1357): Actkin_RS10720 (WP_258906921.1, 488 aa), Actkin_RS10760 (WP_258906929.1, 424 aa), Actkin_RS16595 (WP_258903299.1, 317 aa), Actkin_RS20005 (WP_258903782.1, 252 aa), Actkin_RS24700 (WP_309569145.1, 295 aa), Actkin_RS27495 (WP_258904787.1, 309 aa), Actkin_RS29120 (WP_189209598.1, 195 aa)
Not found in this genome: DotC (COG6034), DotD (COG6035), DotE (COG6036), DotF (COG6037), DotH (COG6038), DotN (COG6039)
